A KEGG organism pathway
Organism: Ignatzschineria larvae (Prokaryotes > Bacteria > other Gammaproteobacteria > Ignatzschineria)
Derived from the reference map by orthology, which does not show that the pathway is active here.
Only part of this genome's gene assignments is listed here.

Genes
* ptsP (WMO13_00855): multiphosphoryl transfer protein [K23993; EC 2.7.3.9, 2.7.1.202]

Name of this pathway: Phosphotransferase system (PTS) - Ignatzschineria larvae
KEGG pathway ilv02060
Class: Environmental Information Processing > Membrane transport

The phosphoenolpyruvate (PEP)-dependent phosphotransferase system (PTS) is a major mechanism used by bacteria for uptake of carbohydrates, particularly hexoses, hexitols, and disaccharides, where the source of energy is from PEP. The PTS consists of two general components, enzyme I (EI) and histidine phosphocarrier protein (HPr), and of membrane-bound sugar specific permeases (enzymes II). Each enzyme II (EII) complex consists of one or two hydrophobic integral membrane domains (domains C and D) and two hydrophilic domains (domains A and B). EII complexes may exist as distinct proteins or as a single multidomain protein. The PTS catalyzes the uptake of carbohydrates and their conversion into their respective phosphoesters during transport. There are four successive phosphoryl transfers in the PTS. Initial autophosphorylation of EI, using PEP as a substrate, is followed by transfer of the phosphoryl group from EI to HPr. EIIA catalyzes the self-phosphoryl transfer from HPr after which the phosphoryl group is transferred to histidine or cysteine residues of EIIB. The sugar is transported through the membrane-bound EIIC and is phosphorylated by the appropriate sugar-specific EIIB.
